L-leucine biosynthesis in Aspergillus fumigatus A1163

Class: Amino-acid biosynthesis. Proteins placed by automatic annotation (unreviewed entries).

Sub-pathway: L-leucine from 3-methyl-2-oxobutanoate
Step 2 of 4: 3-isopropylmalate dehydratase (EC 4.2.1.33). Genes: AFUB_027020 (B0XSF6)
  (2R,3S)-3-isopropylmalate = (2S)-2-isopropylmalate [RHEA:32287]
Step 3 of 4: 3-isopropylmalate dehydrogenase (EC 1.1.1.85). Genes: AFUB_001150 (B0XM71), AFUB_015310 (B0XNI9)
  (2R,3S)-3-isopropylmalate + NAD(+) = 4-methyl-2-oxopentanoate + CO2 + NADH [RHEA:32271]
